Pathway: Arginine and proline metabolism - Phodopus roborovskii (desert hamster)
KEGG pathway prob00330
Organism: Phodopus roborovskii (desert hamster) (Eukaryotes > Animals > Mammals > Rodents)
Genes are placed on KEGG's reference pathway by orthology. The organism may not use every step.
Class: Metabolism > Amino acid metabolism

Proline metabolism (module M00972, complete in this genome):
(1) L-Ornithine <=> L-Glutamate 5-semialdehyde. L-Ornithine + 2-Oxoglutarate <=> L-Glutamate 5-semialdehyde + L-Glutamate (R00667, EC 2.6.1.13). Catalysed by ornithine--oxo-acid transaminase: Oat (127228454).
(2) L-Glutamate 5-semialdehyde <=> (S)-1-Pyrroline-5-carboxylate. L-Glutamate 5-semialdehyde <=> (S)-1-Pyrroline-5-carboxylate + H2O (R03314). Non-enzymatic.
(3) (S)-1-Pyrroline-5-carboxylate <=> L-Proline. L-Proline + NAD+ <=> (S)-1-Pyrroline-5-carboxylate + NADH + H+ (R01248, EC 1.5.1.2). Catalysed by pyrroline-5-carboxylate reductase: Pycr1 (127220387), Pycr2 (127223696), Pycr3 (127225667). Alternatively: L-Proline + NADP+ <=> (S)-1-Pyrroline-5-carboxylate + NADPH + H+ (R01251, EC 1.5.1.2). Catalysed by pyrroline-5-carboxylate reductase: Pycr1, Pycr2, Pycr3.
(4) L-Proline => (S)-1-Pyrroline-5-carboxylate. L-Proline + Quinone <=> (S)-1-Pyrroline-5-carboxylate + Hydroquinone (R01253, EC 1.5.5.2). Catalysed by proline dehydrogenase: Prodh (127226908).

Creatine pathway (module M00047, complete in this genome):
(1) L-Arginine <=> Guanidinoacetate. L-Arginine + Glycine <=> L-Ornithine + Guanidinoacetate (R00565, EC 2.1.4.1). Catalysed by glycine amidinotransferase: Gatm (127221535).
(2) Guanidinoacetate => Creatine. S-Adenosyl-L-methionine + Guanidinoacetate <=> S-Adenosyl-L-homocysteine + Creatine (R01883, EC 2.1.1.2). Catalysed by guanidinoacetate N-methyltransferase: Gamt (127216629).
(3) Creatine => Phosphocreatine. ATP + Creatine <=> ADP + Phosphocreatine (R01881, EC 2.7.3.2). Catalysed by creatine kinase: Ckmt2 (127221058), 127221565, Ckb (127231168); creatine kinase M-type: Ckm (127239035).
(4) Phosphocreatine => Creatinine. Phosphocreatine <=> Creatinine + Orthophosphate (R07420). Non-enzymatic.

Proline biosynthesis, glutamate => proline (module M00015, complete in this genome):
(1) L-Glutamate => L-Glutamyl 5-phosphate. ATP + L-Glutamate <=> ADP + L-Glutamyl 5-phosphate (R00239, EC 2.7.2.11). Catalysed by delta-1-pyrroline-5-carboxylate synthetase: Aldh18a1 (127233246).
(2) L-Glutamyl 5-phosphate => L-Glutamate 5-semialdehyde. L-Glutamate 5-semialdehyde + Orthophosphate + NADP+ <=> L-Glutamyl 5-phosphate + NADPH + H+ (R03313, EC 1.2.1.41). Catalysed by delta-1-pyrroline-5-carboxylate synthetase: Aldh18a1.
(3) L-Glutamate 5-semialdehyde <=> (S)-1-Pyrroline-5-carboxylate. L-Glutamate 5-semialdehyde <=> (S)-1-Pyrroline-5-carboxylate + H2O (R03314). Non-enzymatic.
(4) (S)-1-Pyrroline-5-carboxylate <=> L-Proline. Reaction R01251 (Pycr1, Pycr2, Pycr3), as in step 3 of module M00972.

Polyamine biosynthesis, arginine => ornithine => putrescine (module M00134, complete in this genome):
(1) L-Arginine => L-Ornithine. L-Arginine + H2O <=> L-Ornithine + Urea (R00551, EC 3.5.3.1). Catalysed by arginase: Arg1 (127215074), Arg2 (127230897).
(2) L-Ornithine => Putrescine. L-Ornithine <=> Putrescine + CO2 (R00670, EC 4.1.1.17). Catalysed by ornithine decarboxylase: 127225094, Odc1 (127237604).

GABA biosynthesis, eukaryotes, putrescine => GABA (module M00135, complete in this genome):
(1) Putrescine => N-Acetylputrescine. Reaction R01156. No gene is listed for this step.
(2) N-Acetylputrescine => N4-Acetylaminobutanal. N-Acetylputrescine + H2O + Oxygen <=> N4-Acetylaminobutanal + Ammonia + Hydrogen peroxide (R04025, EC 1.4.3.4). Catalysed by monoamine oxidase: Maoa (127217931), Maob (127217932).
(3) N4-Acetylaminobutanal => 4-Acetamidobutanoate. N4-Acetylaminobutanal + NAD+ + H2O <=> 4-Acetamidobutanoate + NADH + H+ (R05050, EC 1.2.1.3). Catalysed by aldehyde dehydrogenase (NAD+): Aldh2 (127216053), Aldh3a2 (127219173), Aldh1b1 (127224628); aldehyde dehydrogenase family 9 member A1: Aldh9a1 (127223537); aldehyde dehydrogenase family 7 member A1: Aldh7a1 (127234058).
(4) 4-Acetamidobutanoate => 4-Aminobutanoate. Reaction R01987. No gene is listed for this step.

Polyamine biosynthesis, arginine => agmatine => putrescine => spermidine (module M00133, partly present):
(1) L-Arginine => Agmatine. L-Arginine <=> Agmatine + CO2 (R00566, EC 4.1.1.19). Catalysed by arginine decarboxylase: Azin2 (127225391).
(2) Agmatine => Putrescine. Reaction R01157. No gene is listed for this step.
(3) New starting compound: S-Adenosyl-L-methionine => S-Adenosylmethioninamine. S-Adenosyl-L-methionine + H+ <=> S-Adenosylmethioninamine + CO2 (R00178, EC 4.1.1.50). Catalysed by S-adenosylmethionine decarboxylase: Amd1 (127215158), 127215251.
(4) S-Adenosylmethioninamine + Putrescine => Spermidine. S-Adenosylmethioninamine + Putrescine <=> 5'-Methylthioadenosine + Spermidine (R01920, EC 2.5.1.16). Catalysed by spermidine synthase: Srm (127213460).

Further reactions:
L-Glutamate 5-semialdehyde => L-Glutamate. L-Glutamate 5-semialdehyde + NADP+ + H2O <=> L-Glutamate + NADPH + H+ (R13148, EC 1.2.1.88). Catalysed by 1-pyrroline-5-carboxylate dehydrogenase: Aldh4a1 (127213169).
L-Arginine => N(omega)-Hydroxyarginine. L-Arginine + Oxygen + NADPH + H+ <=> N(omega)-Hydroxyarginine + NADP+ + H2O (R00558, EC 1.14.13.39). Catalysed by nitric-oxide synthase, brain: Nos1 (127216013); nitric-oxide synthase, inducible: Nos2 (127218827); nitric-oxide synthase, endothelial: Nos3 (127235683).
N(omega)-Hydroxyarginine => Nitric oxide. NADPH + 2 N(omega)-Hydroxyarginine + 2 Oxygen + H+ <=> NADP+ + 2 Nitric oxide + 2 L-Citrulline + 2 H2O (R00111, EC 1.14.13.39). Catalysed by nitric-oxide synthase, brain: Nos1; nitric-oxide synthase, inducible: Nos2; nitric-oxide synthase, endothelial: Nos3.
4-Guanidinobutanoate <=> 4-Aminobutanoate. 4-Guanidinobutanoate + H2O <=> 4-Aminobutanoate + Urea (R01990, EC 3.5.3.7). Catalysed by taurocyamine/4-guanidinobutanoate/3-guanidinopropanoate hydrolase: Agmat (127213252).
4-Aminobutanoate => 4-Guanidinobutanoate. L-Arginine + 4-Aminobutanoate <=> L-Ornithine + 4-Guanidinobutanoate (R01989, EC 2.1.4.1). Catalysed by glycine amidinotransferase: Gatm.
4-Aminobutanoate <=> Homocarnosine. ATP + L-Histidine + 4-Aminobutanoate <=> ADP + Orthophosphate + Homocarnosine (R01991, EC 6.3.2.11). Catalysed by carnosine synthase: Carns1 (127228637).
4-Aminobutanoate => Homocarnosine. Homocarnosine + H2O <=> 4-Aminobutanoate + L-Histidine (R01992, EC 3.4.13.18, 3.4.13.20). Catalysed by beta-Ala-His dipeptidase: Cndp1 (127234951); cytosolic nonspecific dipeptidase: Cndp2 (127234938).
Putrescine => 4-Aminobutyraldehyde. Putrescine + Oxygen + H2O <=> 4-Aminobutyraldehyde + Ammonia + Hydrogen peroxide (R01151, EC 1.4.3.22). Catalysed by diamine oxidase: Aoc1 (127235626), 127235671, 127235673.
4-Aminobutyraldehyde => 4-Aminobutanoate. 4-Aminobutyraldehyde + NADP+ + H2O <=> 4-Aminobutanoate + NADPH + H+ (R01986, EC 1.2.1.3). Catalysed by aldehyde dehydrogenase (NAD+): Aldh2, Aldh3a2, Aldh1b1; aldehyde dehydrogenase family 9 member A1: Aldh9a1; aldehyde dehydrogenase family 7 member A1: Aldh7a1.
4-Aminobutyraldehyde => 4-Aminobutanoate. 4-Aminobutyraldehyde + NAD+ + H2O <=> 4-Aminobutanoate + NADH + H+ (R02549, EC 1.2.1.3). Catalysed by aldehyde dehydrogenase (NAD+): Aldh2, Aldh3a2, Aldh1b1; aldehyde dehydrogenase family 9 member A1: Aldh9a1; aldehyde dehydrogenase family 7 member A1: Aldh7a1.
Putrescine => N-Acetylputrescine. Acetyl-CoA + Putrescine <=> CoA + N-Acetylputrescine (R01154, EC 2.3.1.57). Catalysed by diamine N-acetyltransferase: Sat2 (127219064).
Spermine => Spermidine. Spermine + Oxygen + H2O <=> Spermidine + 3-Aminopropanal + Hydrogen peroxide (R09076, EC 1.5.3.16). Catalysed by spermine oxidase: Smox (127221417).
L-Glutamate 5-semialdehyde => L-Glutamate. L-Glutamate 5-semialdehyde + NAD+ + H2O <=> L-Glutamate + NADH + H+ (R00245, EC 1.2.1.88). Catalysed by 1-pyrroline-5-carboxylate dehydrogenase: Aldh4a1.
(S)-1-Pyrroline-5-carboxylate => L-Glutamate. (S)-1-Pyrroline-5-carboxylate + NAD+ + 2 H2O <=> L-Glutamate + NADH + H+ (R00707, EC 1.2.1.88). Catalysed by 1-pyrroline-5-carboxylate dehydrogenase: Aldh4a1.
L-Proline => Hydroxyproline. L-Proline + 2-Oxoglutarate + Oxygen <=> Hydroxyproline + Succinate + CO2 (R01252, EC 1.14.11.2). Catalysed by prolyl 4-hydroxylase: P4ha2 (127219282), P4ha1 (127223991), P4ha3 (127227957).
Hydroxyproline => L-1-Pyrroline-3-hydroxy-5-carboxylate. Hydroxyproline + Quinone <=> L-1-Pyrroline-3-hydroxy-5-carboxylate + Hydroquinone (R03295, EC 1.5.5.3). Catalysed by hydroxyproline dehydrogenase: Prodh2 (127238421).
L-1-Pyrroline-3-hydroxy-5-carboxylate => Hydroxyproline. Hydroxyproline + NAD+ <=> L-1-Pyrroline-3-hydroxy-5-carboxylate + NADH + H+ (R03291, EC 1.5.1.2). Catalysed by pyrroline-5-carboxylate reductase: Pycr1, Pycr2, Pycr3.
L-1-Pyrroline-3-hydroxy-5-carboxylate => Hydroxyproline. Hydroxyproline + NADP+ <=> L-1-Pyrroline-3-hydroxy-5-carboxylate + NADPH + H+ (R03293, EC 1.5.1.2). Catalysed by pyrroline-5-carboxylate reductase: Pycr1, Pycr2, Pycr3.
L-4-Hydroxyglutamate semialdehyde => L-erythro-4-Hydroxyglutamate. L-erythro-4-Hydroxyglutamate + NADH + H+ <=> L-4-Hydroxyglutamate semialdehyde + NAD+ + H2O (R05051, EC 1.2.1.88). Catalysed by 1-pyrroline-5-carboxylate dehydrogenase: Aldh4a1.
L-erythro-4-Hydroxyglutamate => (4R)-4-Hydroxy-2-oxoglutarate. L-erythro-4-Hydroxyglutamate + 2-Oxoglutarate <=> (4R)-4-Hydroxy-2-oxoglutarate + L-Glutamate (R05052, EC 2.6.1.1). Catalysed by aspartate aminotransferase, cytoplasmic: Got1l1 (127220484), Got1 (127233283); aspartate aminotransferase, mitochondrial: Got2 (127234850).
(4R)-4-Hydroxy-2-oxoglutarate => Glyoxylate + Pyruvate. (4R)-4-Hydroxy-2-oxoglutarate <=> Pyruvate + Glyoxylate (R00471, EC 4.1.3.16). Catalysed by 4-hydroxy-2-oxoglutarate aldolase: Hoga1 (127233327).
L-1-Pyrroline-3-hydroxy-5-carboxylate => L-erythro-4-Hydroxyglutamate. L-1-Pyrroline-3-hydroxy-5-carboxylate + NAD+ + 2 H2O <=> L-erythro-4-Hydroxyglutamate + NADH + H+ (R04444, EC 1.2.1.88). Catalysed by 1-pyrroline-5-carboxylate dehydrogenase: Aldh4a1.
L-1-Pyrroline-3-hydroxy-5-carboxylate => L-erythro-4-Hydroxyglutamate. L-1-Pyrroline-3-hydroxy-5-carboxylate + NADP+ + 2 H2O <=> L-erythro-4-Hydroxyglutamate + NADPH + H+ (R04445, EC 1.2.1.88). Catalysed by 1-pyrroline-5-carboxylate dehydrogenase: Aldh4a1.
D-Proline => 1-Pyrroline-2-carboxylate. D-Proline + Oxygen <=> 1-Pyrroline-2-carboxylate + Hydrogen peroxide (R02894, EC 1.4.3.3). Catalysed by D-amino-acid oxidase: Dao (127216102).
Peptide => L-Proline. Peptide + H2O <=> L-Proline + Peptide (R00135, EC 3.4.11.5). Catalysed by cytosol aminopeptidase: Lap3 (127213609).
trans-3-Hydroxy-L-proline => 1-Pyrroline-2-carboxylate. trans-3-Hydroxy-L-proline <=> 1-Pyrroline-2-carboxylate + H2O (R04374, EC 4.2.1.77). Catalysed by trans-L-3-hydroxyproline dehydratase: L3hypdh (127230674).

Modules complete in this genome:
Polyamine biosynthesis, arginine => ornithine => putrescine (M00134)
GABA biosynthesis, eukaryotes, putrescine => GABA (M00135)
Creatine pathway (M00047)
Proline biosynthesis, glutamate => proline (M00015)
Proline degradation, proline => glutamate (M00970)
Proline metabolism (M00972)
